Transport, periplasmatic in Stenotrophomonas maltophilia Ab55555
Subsystem of AGORA2 Stenotrophomonas maltophilia Ab55555, a genome-scale metabolic model of Stenotrophomonas maltophilia Ab55555, version 2.01. It holds 233 reactions.

- 1,5-Diaminopentane [extracellular space] <=> 1,5-Diaminopentane [periplasm]. 1,5-Diaminopentane diffusion extracellular to periplasm, no gene assigned.
- 1,5-Diaminopentane [cytosol] + proton [periplasm] + L-lysine [periplasm] <=> 1,5-Diaminopentane [periplasm] + proton [cytosol] + L-lysine [cytosol]. Lysine/Cadaverine antiporter, periplasmatic, no gene assigned.
- proton [periplasm] + L-lysine [cytosol] <=> proton [cytosol] + L-lysine [periplasm]. L-lysine transport out via proton antiport reversible, periplasmatic, no gene assigned.
- L-lysine [extracellular space] <=> L-lysine [periplasm]. L-lysine diffusion extracellular to periplasm, no gene assigned.
- 2-Hydroxyphenylacetate [extracellular space] <=> 2-Hydroxyphenylacetate [periplasm]. 2-Hydroxyphenylacetate diffusion extracellular to periplasm, no gene assigned.
- 2-Hydroxyphenylacetate [periplasm] + proton [periplasm] <=> 2-Hydroxyphenylacetate [cytosol] + proton [cytosol]. 2-Hydroxyphenylacetate transport in via proton symport reversible, periplasmatic, no gene assigned.
- 5-Fluorouracil [extracellular space] <=> 5-Fluorouracil [periplasm]. 5-Fluorouracil diffusion extracellular to periplasm, no gene assigned.
- 5-Fluorouracil [periplasm] <=> 5-Fluorouracil [cytosol]. 5-Fluorouracil transport via Faciliated Diffusion, periplasmatic, no gene assigned.
- 7-Aminoclonazepam [extracellular space] <=> 7-Aminoclonazepam [periplasm]. 7-Aminoclonazepam diffusion extracellular to periplasm, no gene assigned.
- 7-Aminoclonazepam [periplasm] <=> 7-Aminoclonazepam [cytosol]. 7-Aminoclonazepam transport, reversible, hypothetical reaction, periplasmatic, no gene assigned.
- Acetoacetate [extracellular space] <=> Acetoacetate [periplasm]. acetoacetate diffusion extracellular to periplasm, no gene assigned.
- Acetoacetate [periplasm] + proton [periplasm] <=> Acetoacetate [cytosol] + proton [cytosol]. Acetoacetate Transport via Proton Symport, periplasmatic, no gene assigned.
- N-acetyl-D-glucosamine [extracellular space] <=> N-acetyl-D-glucosamine [periplasm]. N-acetyl-D-glucosamine diffusion extracellular to periplasm, no gene assigned.
- N-acetyl-D-glucosamine [periplasm] + Phosphoenolpyruvate [cytosol] => N-acetyl-D-glucosamine 6-phosphate(2-) [cytosol] + Pyruvate [cytosol]. N-Acetyl-D-glucosamine transport via PEP:Pyr PTS, periplasmatic, no gene assigned.
- proton [periplasm] + Pyruvate [periplasm] <=> proton [cytosol] + Pyruvate [cytosol]. Transport of Pyruvate Reversible via Proton Symport, periplasmatic, no gene assigned.
- Acetate [extracellular space] <=> Acetate [periplasm]. acetate diffusion extracellular to periplasm, no gene assigned.
- Acetate [periplasm] <=> Acetate [cytosol]. acetate transporter, periplasmatic, no gene assigned.
- 2-Oxoglutarate [extracellular space] <=> 2-Oxoglutarate [periplasm]. 2-Oxoglutarate diffusion extracellular to periplasm, no gene assigned.
- 2-Oxoglutarate [periplasm] + proton [periplasm] <=> 2-Oxoglutarate [cytosol] + proton [cytosol]. 2-oxoglutarate reversible transport via symport, periplasmatic, no gene assigned.
- D-alanine [extracellular space] <=> D-alanine [periplasm]. D-alanine diffusion extracellular to periplasm, no gene assigned.
- D-alanine [periplasm] + proton [periplasm] <=> D-alanine [cytosol] + proton [cytosol]. D-Alanine Transport via Proton Symport, periplasmatic, no gene assigned.
- L-alanine [extracellular space] <=> L-alanine [periplasm]. L-alanine diffusion extracellular to periplasm, no gene assigned.
- L-alanine [periplasm] <=> L-alanine [cytosol]. Transport of Alanine via Pat4, periplasmatic, no gene assigned.
- L-alanine [periplasm] + proton [periplasm] => L-alanine [cytosol] + proton [cytosol]. L-alanine transport in via proton symport, periplasmatic, no gene assigned.
- L-alanine [periplasm] + Sodium [periplasm] => L-alanine [cytosol] + Sodium [cytosol]. Alanine-Sodium Symporter, periplasmatic, no gene assigned.
- 7-Amino Nitrozepam [extracellular space] <=> 7-Amino Nitrozepam [periplasm]. 7-Amino Nitrozepam diffusion extracellular to periplasm, no gene assigned.
- 7-Amino Nitrozepam [periplasm] <=> 7-Amino Nitrozepam [cytosol]. 7-Amino Nitrozepam transport, reversible, hypothetical reaction, periplasmatic, no gene assigned.
- Arbutin [extracellular space] <=> Arbutin [periplasm]. Arbutin diffusion extracellular to periplasm, no gene assigned.
- Arbutin [periplasm] + Phosphoenolpyruvate [cytosol] => Arbutin 6-phosphate [cytosol] + Pyruvate [cytosol]. arbutin transport via PEP:Pyr PTS, periplasmatic, no gene assigned.
- L-arginine [extracellular space] <=> L-arginine [periplasm]. L-arginine diffusion extracellular to periplasm, no gene assigned.
- L-arginine [periplasm] + Ornithine [cytosol] <=> L-arginine [cytosol] + Ornithine [periplasm]. Y+Lat2 Utilized Transport, periplasmatic, no gene assigned.
- Ornithine [extracellular space] <=> Ornithine [periplasm]. Ornithine diffusion extracellular to periplasm, no gene assigned.
- Arsenobetaine [extracellular space] <=> Arsenobetaine [periplasm]. Arsenobetaine diffusion extracellular to periplasm, no gene assigned.
- Arsenobetaine [periplasm] + proton [periplasm] <=> Arsenobetaine [cytosol] + proton [cytosol]. arsenobetaine transport in via proton symport, periplasmatic, no gene assigned.
- arsenite [extracellular space] <=> arsenite [periplasm]. arsenite diffusion extracellular to periplasm, no gene assigned.
- arsenite [periplasm] <=> arsenite [cytosol]. arsenite transport via diffusion, periplasmatic, no gene assigned.
- arsenate [extracellular space] <=> arsenate [periplasm]. arsenate diffusion extracellular to periplasm, no gene assigned.
- arsenate [periplasm] <=> arsenate [cytosol]. Arsenate transport via permease, periplasmatic, no gene assigned.
- N(alpha)-Benzyloxycarbonyl-L-leucine [periplasm] + proton [periplasm] <=> N(alpha)-Benzyloxycarbonyl-L-leucine [cytosol] + proton [cytosol]. N(alpha)-Benzyloxycarbonyl-L-leucine transport via proton symport, periplasmatic, no gene assigned.
- Butyrate [extracellular space] <=> Butyrate [periplasm]. butyrate diffusion extracellular to periplasm, no gene assigned.
- Butyrate [periplasm] + proton [periplasm] <=> Butyrate [cytosol] + proton [cytosol]. Butyrate Transport via Proton Symport, Reversible, periplasmatic, no gene assigned.
- Benzamide [periplasm] + proton [periplasm] <=> Benzamide [cytosol] + proton [cytosol]. Benzamide transport via proton symport, periplasm, no gene assigned.
- benzoate [cytosol] => benzoate [periplasm]. beta-glucuronidase reaction product export Benzoate, periplasmatic, no gene assigned.
- benzoate [extracellular space] <=> benzoate [periplasm]. benzoate diffusion extracellular to periplasm, no gene assigned.
- chenodeoxycholate [extracellular space] <=> chenodeoxycholate [periplasm]. chenodeoxycholate diffusion extracellular to periplasm, no gene assigned.
- calcium(2+) [extracellular space] <=> calcium(2+) [periplasm]. calcium(2+) diffusion extracellular to periplasm (EC 3.6.3.8), no gene assigned.
- calcium(2+) [periplasm] + proton [cytosol] => calcium(2+) [cytosol] + proton [periplasm]. Calcium transport via proton antiport, irreversible, periplasmatic, no gene assigned.
- Cob(I)alamin [extracellular space] <=> Cob(I)alamin [periplasm]. Cob(I)alamin diffusion extracellular to periplasm, no gene assigned.
- ATP [cytosol] + Cob(I)alamin [periplasm] + Water [cytosol] => ADP [cytosol] + Cob(I)alamin [cytosol] + proton [cytosol] + hydrogenphosphate [cytosol]. Cob(1)alamin transport via ABC system, periplasmatic (EC 3.6.3.33), no gene assigned.
- ATP [cytosol] + Cadmium [cytosol] + Water [cytosol] => ADP [cytosol] + Cadmium [periplasm] + proton [cytosol] + hydrogenphosphate [cytosol]. cadmium transport out via ABC system, periplasmatic, no gene assigned.
- Cadmium [cytosol] + proton [periplasm] + potassium [periplasm] <=> Cadmium [periplasm] + proton [cytosol] + potassium [cytosol]. cadmium transport out via antiport, reversible, periplasmatic, no gene assigned.
- Cadmium [extracellular space] <=> Cadmium [periplasm]. Cadmium diffusion extracellular to periplasm, no gene assigned.
- potassium [periplasm] <=> potassium [cytosol]. potassium transport via uniport reversible (facilitated diffusion), periplasmatic, no gene assigned.
- proton [periplasm] + potassium [periplasm] + Zinc [cytosol] <=> proton [cytosol] + potassium [cytosol] + Zinc [periplasm]. ZN2t4, periplasmatic, no gene assigned.
- Zinc [extracellular space] <=> Zinc [periplasm]. Zinc diffusion extracellular to periplasm, no gene assigned.
- cellobiose [extracellular space] <=> cellobiose [periplasm]. cellobiose diffusion extracellular to periplasm, no gene assigned.
- ATP [cytosol] + cellobiose [periplasm] + Water [cytosol] => ADP [cytosol] + cellobiose [cytosol] + proton [cytosol] + hydrogenphosphate [cytosol]. Cellobiose transport via ATP transporter, periplasmatic, no gene assigned.
- Chloramphenicol [extracellular space] <=> Chloramphenicol [periplasm]. Chloramphenicol diffusion extracellular to periplasm, no gene assigned.
- Chloramphenicol [periplasm] <=> Chloramphenicol [cytosol]. Chloramphenicol transport, reversible, hypothetical reaction, periplasmatic, no gene assigned.
- Cholate [extracellular space] <=> Cholate [periplasm]. Cholate diffusion extracellular to periplasm, no gene assigned.
- Choline [extracellular space] <=> Choline [periplasm]. Choline diffusion extracellular to periplasm, no gene assigned.
- Choline [periplasm] + proton [periplasm] <=> Choline [cytosol] + proton [cytosol]. choline transport via proton symport, reversible, periplasmatic, no gene assigned.
- Citrate [extracellular space] <=> Citrate [periplasm]. Citrate diffusion extracellular to periplasm, no gene assigned.
- Citrate [periplasm] + proton [periplasm] => Citrate [cytosol] + proton [cytosol]. citrate transport in via proton symport, periplasmatic, no gene assigned.
- Chloride [extracellular space] <=> Chloride [periplasm]. Chloride diffusion extracellular to periplasm, no gene assigned.
- Chloride [periplasm] <=> Chloride [cytosol]. Major Facilitator(MFS) TCDB:2.A.1.14.6, periplasmatic, no gene assigned.
- Carbon dioxide [extracellular space] <=> Carbon dioxide [periplasm]. carbon dioxide diffusion extracellular to periplasm, no gene assigned.
- Carbon dioxide [periplasm] <=> Carbon dioxide [cytosol]. CO2 Transporter via Diffusion, periplasmatic, no gene assigned.
- Co2+ [extracellular space] <=> Co2+ [periplasm]. Co2+ diffusion extracellular to periplasm, no gene assigned.
- Co2+ [cytosol] <=> Co2+ [periplasm]. cobalt transport in/out via permease (no H+), periplasmatic, no gene assigned.
- Cu2+ [extracellular space] <=> Cu2+ [periplasm]. Cu2+ diffusion extracellular to periplasm, no gene assigned.
- ATP [cytosol] + Cu2+ [periplasm] + Water [cytosol] => ADP [cytosol] + Cu2+ [cytosol] + proton [cytosol] + hydrogenphosphate [cytosol]. Copper transport via ABC system, periplasmatic, no gene assigned.
- ATP [cytosol] + Cu2+ [cytosol] + Water [cytosol] => ADP [cytosol] + Cu2+ [periplasm] + proton [cytosol] + hydrogenphosphate [cytosol]. Copper export via ATPase, periplasmatic, no gene assigned.
- Clonazepam [extracellular space] <=> Clonazepam [periplasm]. Clonazepam diffusion extracellular to periplasm, no gene assigned.
- Clonazepam [periplasm] <=> Clonazepam [cytosol]. Clonazepam transport, reversible, hypothetical reaction, periplasmatic, no gene assigned.
- Diacetyl [cytosol] + proton [periplasm] => Diacetyl [periplasm] + proton [cytosol]. diacetyl transport out via proton antiport, periplasmatic, no gene assigned.
- Diacetyl [extracellular space] <=> Diacetyl [periplasm]. Diacetyl diffusion extracellular to periplasm, no gene assigned.
- deoxycholic acid [extracellular space] <=> deoxycholic acid [periplasm]. deoxycholic acid diffusion extracellular to periplasm, no gene assigned.
- laurate [extracellular space] <=> laurate [periplasm]. laurate diffusion extracellular to periplasm, no gene assigned.
- laurate [periplasm] <=> laurate [cytosol]. Fatty acid (dodecanoate) transport via facilitated irreversible diffusion, periplasmatic, no gene assigned.
- glycochenodeoxycholate [extracellular space] <=> glycochenodeoxycholate [periplasm]. glycochenodeoxycholate diffusion extracellular to periplasm, no gene assigned.
- 1,4-Dihydroxy-2-naphthoyl-CoA [extracellular space] <=> 1,4-Dihydroxy-2-naphthoyl-CoA [periplasm]. 1,4-Dihydroxy-2-naphthoyl-CoA diffusion extracellular to periplasm, no gene assigned.
- 1,4-Dihydroxy-2-naphthoyl-CoA [periplasm] <=> 1,4-Dihydroxy-2-naphthoyl-CoA [cytosol]. Transport of 1,4-Dihydroxy-2-naphthoyl-CoA, hypothetical reaction, periplasmatic, no gene assigned.
- 5-Fluorocytosine [extracellular space] <=> 5-Fluorocytosine [periplasm]. 5-Fluorocytosine diffusion extracellular to periplasm, no gene assigned.
- 5-Fluorocytosine [periplasm] <=> 5-Fluorocytosine [cytosol]. 5-fluorocytosine transport via Faciliated Diffusion, periplasmatic, no gene assigned.
- Fe2+ [extracellular space] <=> Fe2+ [periplasm]. Fe2+ diffusion extracellular to periplasm, no gene assigned.
- ATP [cytosol] + Fe2+ [periplasm] + Water [cytosol] => ADP [cytosol] + Fe2+ [cytosol] + proton [cytosol] + hydrogenphosphate [cytosol]. iron (II) transport via ABC system, periplasmatic, no gene assigned.
- Fe3+ [extracellular space] <=> Fe3+ [periplasm]. Fe3+ diffusion extracellular to periplasm, no gene assigned.
- ATP [cytosol] + Fe3+ [periplasm] + Water [cytosol] => ADP [cytosol] + Fe3+ [cytosol] + proton [cytosol] + hydrogenphosphate [cytosol]. iron (III) transport via ABC system, periplasmatic (EC 3.6.3.30), no gene assigned.
- ATP [cytosol] + Folate [cytosol] + Water [cytosol] => ADP [cytosol] + Folate [periplasm] + proton [cytosol] + hydrogenphosphate [cytosol]. Folate Transport by ABCa11, periplasmatic, no gene assigned.
- Folate [extracellular space] <=> Folate [periplasm]. Folate diffusion extracellular to periplasm, no gene assigned.
- D-Fructose [extracellular space] <=> D-Fructose [periplasm]. D-Fructose diffusion extracellular to periplasm, no gene assigned.
- D-Fructose [periplasm] + Phosphoenolpyruvate [cytosol] => D-Fructose 1-phosphate [cytosol] + Pyruvate [cytosol]. D-fructose transport via PEP:Pyr PTS, periplasmatic, no gene assigned.
- Fumarate [extracellular space] <=> Fumarate [periplasm]. Fumarate diffusion extracellular to periplasm, no gene assigned.
- Fumarate [periplasm] + proton [periplasm] <=> Fumarate [cytosol] + proton [cytosol]. fumarate reversible transport via symport, periplasmatic, no gene assigned.
- galactitol [extracellular space] <=> galactitol [periplasm]. galactitol diffusion extracellular to periplasm, no gene assigned.
- galactitol [periplasm] + Phosphoenolpyruvate [cytosol] => Galactitol 1-phosphate [cytosol] + Pyruvate [cytosol]. Galactitol transport via PEP:Pyr PTS, periplasmatic, no gene assigned.
- D-Galactose [extracellular space] <=> D-Galactose [periplasm]. D-Galactose diffusion extracellular to periplasm, no gene assigned.
- D-Galactose [periplasm] + 2 proton [periplasm] <=> D-Galactose [cytosol] + 2 proton [cytosol]. D-Galactose Transport via Proton Symport, periplasmatic, no gene assigned.
- D-Glucosamine [extracellular space] <=> D-Glucosamine [periplasm]. D-Glucosamine diffusion extracellular to periplasm, no gene assigned.
- D-Glucosamine [periplasm] + Phosphoenolpyruvate [cytosol] => D-Glucosamine 6-phosphate [cytosol] + Pyruvate [cytosol]. D-glucosamine transport via PEP:Pyr PTS, periplasmatic, no gene assigned.
- glycolaldehyde [extracellular space] <=> glycolaldehyde [periplasm]. glycolaldehyde diffusion extracellular to periplasm, no gene assigned.
- glycolaldehyde [periplasm] <=> glycolaldehyde [cytosol]. Glycoaldehydye reversible transport, periplasmatic, no gene assigned.
- glycocholate [extracellular space] <=> glycocholate [periplasm]. Glycocholate diffusion extracellular to periplasm, no gene assigned.
- D-glucose [extracellular space] <=> D-glucose [periplasm]. D-glucose diffusion extracellular to periplasm, no gene assigned.
- ATP [cytosol] + D-glucose [periplasm] + Water [cytosol] => ADP [cytosol] + D-glucose [cytosol] + proton [cytosol] + hydrogenphosphate [cytosol]. D-glucose transport via ABC system, periplasmatic (EC 3.6.3.17), no gene assigned.
- D-glucose [periplasm] + Phosphoenolpyruvate [cytosol] => D-Glucose 6-phosphate [cytosol] + Pyruvate [cytosol]. D-glucose transport via PEP:Pyr PTS, periplasmatic, no gene assigned.
- D-glucose [periplasm] + proton [periplasm] => D-glucose [cytosol] + proton [cytosol]. D-glucose transport in via proton symport, periplasmatic, no gene assigned.
- L-glutamate [extracellular space] <=> L-glutamate [periplasm]. L-glutamate diffusion extracellular to periplasm, no gene assigned.
- L-glutamate [periplasm] + proton [periplasm] <=> L-glutamate [cytosol] + proton [cytosol]. L-glutamate transport via proton symport, reversible, periplasmatic, no gene assigned.
- L-glutamate [periplasm] + Sodium [periplasm] => L-glutamate [cytosol] + Sodium [cytosol]. Major Facilitator (Mfs) Tcdb:2.A.18.6.3, periplasmatic, no gene assigned.
- glycine betaine [extracellular space] <=> glycine betaine [periplasm]. glycine betaine diffusion extracellular to periplasm, no gene assigned.
- glycine betaine [periplasm] + proton [periplasm] <=> glycine betaine [cytosol] + proton [cytosol]. Glycine betaine transport via proton symport, reversible, periplasmatic, no gene assigned.
- Glycerol 3-phosphate [extracellular space] <=> Glycerol 3-phosphate [periplasm]. Glycerol 3-phosphate diffusion extracellular to periplasm, no gene assigned.
- ATP [cytosol] + Glycerol 3-phosphate [periplasm] + Water [cytosol] => ADP [cytosol] + Glycerol 3-phosphate [cytosol] + proton [cytosol] + hydrogenphosphate [cytosol]. sn-Glycerol 3-phosphate transport via ABC system, periplasmatic (EC 3.6.3.20), no gene assigned.
- Glycine [extracellular space] <=> Glycine [periplasm]. Glycine diffusion extracellular to periplasm, no gene assigned.
- Glycine [periplasm] + proton [periplasm] <=> Glycine [cytosol] + proton [cytosol]. Glycine Reversible Transport via Proton Symport, periplasmatic, no gene assigned.
- Water [extracellular space] <=> Water [periplasm]. Water diffusion extracellular to periplasm, no gene assigned.
- Water [periplasm] <=> Water [cytosol]. H2O Transport via Diffusion, periplasmatic, no gene assigned.
- Hexadecanoate (n-C16:0) [extracellular space] <=> Hexadecanoate (n-C16:0) [periplasm]. Hexadecanoate (n-C16:0) diffusion extracellular to periplasm, no gene assigned.
- proton [periplasm] + Hexadecanoate (n-C16:0) [periplasm] => proton [cytosol] + Hexadecanoate (n-C16:0) [cytosol]. Hexadecanoate transport via proton symport, periplasmatic, no gene assigned.
- ATP [cytosol] + Water [cytosol] + Hg2+ [cytosol] => ADP [cytosol] + proton [cytosol] + Hg2+ [periplasm] + hydrogenphosphate [cytosol]. Mercury (Hg+2) ABC transporter, periplasmatic, no gene assigned.
- Hg2+ [extracellular space] <=> Hg2+ [periplasm]. Hg2+ diffusion extracellular to periplasm, no gene assigned.
- L-histidine [extracellular space] <=> L-histidine [periplasm]. L-histidine diffusion extracellular to periplasm, no gene assigned.
- proton [periplasm] + L-histidine [periplasm] <=> proton [cytosol] + L-histidine [cytosol]. L-histidine reversible transport via proton symport, periplasmatic, no gene assigned.
- Hypoxanthine [extracellular space] <=> Hypoxanthine [periplasm]. Hypoxanthine diffusion extracellular to periplasm, no gene assigned.
- Hypoxanthine [periplasm] <=> Hypoxanthine [cytosol]. Hypoxanthine Transport, periplasmatic, no gene assigned.
- proton [extracellular space] <=> proton [periplasm]. proton diffusion extracellular to periplasm, no gene assigned.
- potassium [extracellular space] <=> potassium [periplasm]. potassium diffusion extracellular to periplasm, no gene assigned.
- D-lactate [extracellular space] <=> D-lactate [periplasm]. D-lactate diffusion extracellular to periplasm, no gene assigned.
- proton [periplasm] + D-lactate [periplasm] <=> proton [cytosol] + D-lactate [cytosol]. D-Lactate Transport via Proton Symport, periplasmatic, no gene assigned.
- L-lactate [extracellular space] <=> L-lactate [periplasm]. L-lactate diffusion extracellular to periplasm, no gene assigned.
- proton [periplasm] + L-lactate [periplasm] <=> proton [cytosol] + L-lactate [cytosol]. L-Lactate Reversible Transport via Proton Symport, periplasmatic, no gene assigned.
- Lactose [extracellular space] <=> Lactose [periplasm]. Lactose diffusion extracellular to periplasm, no gene assigned.
- ATP [cytosol] + Water [cytosol] + Lactose [periplasm] => ADP [cytosol] + proton [cytosol] + Lactose [cytosol] + hydrogenphosphate [cytosol]. lactose transport via ABC system (import), periplasmatic, no gene assigned.
- Glycodeoxycholic Acid [extracellular space] <=> Glycodeoxycholic Acid [periplasm]. Glycodeoxycholic Acid diffusion extracellular to periplasm, no gene assigned.
- Maltose [extracellular space] <=> Maltose [periplasm]. Maltose diffusion extracellular to periplasm, no gene assigned.
- ATP [cytosol] + Water [cytosol] + Maltose [periplasm] => ADP [cytosol] + proton [cytosol] + Maltose [cytosol] + hydrogenphosphate [cytosol]. maltose transport via ABC system, periplasmatic (EC 3.6.3.19), no gene assigned.
- Maltose [periplasm] + Phosphoenolpyruvate [cytosol] => Maltose 6-phosphate [cytosol] + Pyruvate [cytosol]. maltose transport via PEP:Pyr PTS, periplasmatic, no gene assigned.
- L-malate [extracellular space] <=> L-malate [periplasm]. (S)-malate(2-) diffusion extracellular to periplasm, no gene assigned.
- proton [periplasm] + L-malate [periplasm] <=> proton [cytosol] + L-malate [cytosol]. L-malate reversible transport via proton symport, periplasmatic, no gene assigned.
- D-Mannose [extracellular space] <=> D-Mannose [periplasm]. D-Mannose diffusion extracellular to periplasm, no gene assigned.
- ATP [cytosol] + Water [cytosol] + D-Mannose [periplasm] => ADP [cytosol] + proton [cytosol] + D-Mannose [cytosol] + hydrogenphosphate [cytosol]. mannose transport via ABC transporter, periplasmatic, no gene assigned.
- D-Mannose [periplasm] + Phosphoenolpyruvate [cytosol] => D-Mannose 6-phosphate [cytosol] + Pyruvate [cytosol]. D-mannose transport via PEP:Pyr PTS, periplasmatic, no gene assigned.
- methanol [extracellular space] <=> methanol [periplasm]. methanol diffusion extracellular to periplasm, no gene assigned.
- methanol [periplasm] <=> methanol [cytosol]. Methanol Diffusion, periplasmatic, no gene assigned.
- L-methionine-R-sulfoxide [extracellular space] <=> L-methionine-R-sulfoxide [periplasm]. L-methionine-R-sulfoxide diffusion extracellular to periplasm, no gene assigned.
- ATP [cytosol] + Water [cytosol] + L-methionine-R-sulfoxide [periplasm] => ADP [cytosol] + proton [cytosol] + L-methionine-R-sulfoxide [cytosol] + hydrogenphosphate [cytosol]. L-methionine R-oxide transport via ABC system, periplasmatic, no gene assigned.
- L-Methionine Sulfoxide [extracellular space] <=> L-Methionine Sulfoxide [periplasm]. L-Methionine Sulfoxide diffusion extracellular to periplasm, no gene assigned.
- ATP [cytosol] + Water [cytosol] + L-Methionine Sulfoxide [periplasm] => ADP [cytosol] + proton [cytosol] + L-Methionine Sulfoxide [cytosol] + hydrogenphosphate [cytosol]. L-methionine S-oxide transport via ABC system, periplasmatic, no gene assigned.
- D-Methionine [extracellular space] <=> D-Methionine [periplasm]. D-Methionine diffusion extracellular to periplasm, no gene assigned.
- ATP [cytosol] + Water [cytosol] + D-Methionine [periplasm] => ADP [cytosol] + proton [cytosol] + D-Methionine [cytosol] + hydrogenphosphate [cytosol]. D-methionine transport via ABC system, periplasmatic, no gene assigned.
- L-methionine [extracellular space] <=> L-methionine [periplasm]. L-methionine diffusion extracellular to periplasm, no gene assigned.
- ATP [cytosol] + Water [cytosol] + L-methionine [periplasm] => ADP [cytosol] + proton [cytosol] + L-methionine [cytosol] + hydrogenphosphate [cytosol]. L-methionine transport via ABC system, periplasmatic, no gene assigned.
- magnesium [extracellular space] <=> magnesium [periplasm]. magnesium diffusion extracellular to periplasm, no gene assigned.
- ATP [cytosol] + Water [cytosol] + magnesium [periplasm] => ADP [cytosol] + proton [cytosol] + magnesium [cytosol] + hydrogenphosphate [cytosol]. magnesium transport via ABC system, periplasmatic, no gene assigned.
- magnesium [cytosol] <=> magnesium [periplasm]. magnesium transport in/out via permease (no H+), periplasmatic, no gene assigned.
- Menaquinone 8 [cytosol] <=> Menaquinone 8 [periplasm]. Menaquinone Secretion/ Uptake (Menaquinone 8), periplasmatic, no gene assigned.
- Menaquinone 8 [extracellular space] <=> Menaquinone 8 [periplasm]. Menaquinone 8 diffusion extracellular to periplasm, no gene assigned.
- Mn2+ [extracellular space] <=> Mn2+ [periplasm]. Mn2+ diffusion extracellular to periplasm, no gene assigned.
- proton [periplasm] + Mn2+ [periplasm] => proton [cytosol] + Mn2+ [cytosol]. manganese transport in via proton symport, periplasmatic, no gene assigned.
- D-Mannitol [extracellular space] <=> D-Mannitol [periplasm]. D-Mannitol diffusion extracellular to periplasm, no gene assigned.
- D-Mannitol [periplasm] + Phosphoenolpyruvate [cytosol] => D-Mannitol 1-phosphate [cytosol] + Pyruvate [cytosol]. mannitol transport via PEP:Pyr PTS, periplasmatic, no gene assigned.
- Sodium [extracellular space] <=> Sodium [periplasm]. Sodium diffusion extracellular to periplasm, no gene assigned.
- proton [periplasm] + Sodium [cytosol] <=> proton [cytosol] + Sodium [periplasm]. Sodium Proton Antiporter (H:Na Is 1:1), periplasmatic, no gene assigned.
- Nitrosochloramphenicol [extracellular space] <=> Nitrosochloramphenicol [periplasm]. Nitrosochloramphenicol diffusion extracellular to periplasm, no gene assigned.
- Nitrosochloramphenicol [periplasm] <=> Nitrosochloramphenicol [cytosol]. Nitrosochloramphenicol transport, reversible, hypothetical reaction, periplasmatic, no gene assigned.
- Ammonium [periplasm] <=> Ammonium [cytosol]. Transport of Ammonium ion, periplasmatic, no gene assigned.
- Ammonium [extracellular space] <=> Ammonium [periplasm]. Ammonium diffusion extracellular to periplasm, no gene assigned.
- NMN [extracellular space] <=> NMN [periplasm]. NMN diffusion extracellular to periplasm, no gene assigned.
- NMN [periplasm] => NMN [cytosol]. NMN permease, periplasmatic, no gene assigned.
- Nitrazepam, Benzalin, Neozepam [extracellular space] <=> Nitrazepam, Benzalin, Neozepam [periplasm]. Nitrazepam, Benzalin, Neozepam diffusion extracellular to periplasm, no gene assigned.
- Nitrazepam, Benzalin, Neozepam [periplasm] <=> Nitrazepam, Benzalin, Neozepam [cytosol]. Nitrazepam transport, reversible, hypothetical reaction, periplasmatic, no gene assigned.
- O2 [periplasm] => O2 [cytosol]. O2 transport in via diffusion, periplasmatic, no gene assigned.
- O2 [extracellular space] <=> O2 [periplasm]. O2 diffusion extracellular to periplasm, no gene assigned.
- octadecanoate (n-C18:0) [extracellular space] <=> octadecanoate (n-C18:0) [periplasm]. octadecanoate (n-C18:0) diffusion extracellular to periplasm, no gene assigned.
- proton [periplasm] + octadecanoate (n-C18:0) [periplasm] => proton [cytosol] + octadecanoate (n-C18:0) [cytosol]. Octadecanoate transport via proton symport, periplasmatic, no gene assigned.
- oxalate(2-) [cytosol] => oxalate(2-) [periplasm]. Oxalate secretion by diffusion, periplasmatic, no gene assigned.
- oxalate(2-) [extracellular space] <=> oxalate(2-) [periplasm]. oxalate(2-) diffusion extracellular to periplasm, no gene assigned.
- Lead [extracellular space] <=> Lead [periplasm]. Lead diffusion extracellular to periplasm, no gene assigned.
- ATP [cytosol] + Water [cytosol] + Lead [cytosol] => ADP [cytosol] + proton [cytosol] + Lead [periplasm] + hydrogenphosphate [cytosol]. Lead (Pb+2) ABC transporter, periplasmatic, no gene assigned.
- Protoheme [extracellular space] <=> Protoheme [periplasm]. Protoheme diffusion extracellular to periplasm, no gene assigned.
- ATP [cytosol] + Water [cytosol] + Protoheme [periplasm] => ADP [cytosol] + proton [cytosol] + Protoheme [cytosol] + hydrogenphosphate [cytosol]. Heme transport via ABC system, periplasmatic, no gene assigned.
- L-phenylalanine [extracellular space] <=> L-phenylalanine [periplasm]. L-phenylalanine diffusion extracellular to periplasm, no gene assigned.
- proton [periplasm] + L-phenylalanine [periplasm] <=> proton [cytosol] + L-phenylalanine [cytosol]. L-phenylalanine reversible transport via proton symport, periplasmatic, no gene assigned.
- Pimelate [extracellular space] <=> Pimelate [periplasm]. Pimelate diffusion extracellular to periplasm, no gene assigned.
- Pimelate [periplasm] <=> Pimelate [cytosol]. pimelate transport via diffusion, reversible, periplasmatic, no gene assigned.
- ATP [cytosol] + Water [cytosol] + hydrogenphosphate [periplasm] => ADP [cytosol] + proton [cytosol] + 2 hydrogenphosphate [cytosol]. phosphate transport via ABC system, periplasmatic, no gene assigned.
- proton [periplasm] + hydrogenphosphate [periplasm] <=> proton [cytosol] + hydrogenphosphate [cytosol]. Transport of Orthophosphate, periplasmatic, no gene assigned.
- hydrogenphosphate [extracellular space] <=> hydrogenphosphate [periplasm]. hydrogenphosphate diffusion extracellular to periplasm, no gene assigned.
- proton [cytosol] + Propionate [cytosol] <=> proton [periplasm] + Propionate [periplasm]. Propionate transport via proton symport reversible, periplasmatic, no gene assigned.
- Propionate [extracellular space] <=> Propionate [periplasm]. propionate diffusion extracellular to periplasm, no gene assigned.
- proton [cytosol] + Diphosphate [cytosol] => proton [periplasm] + Diphosphate [periplasm]. Diphosphate export via proton symport, periplasmatic, no gene assigned.
- Diphosphate [extracellular space] <=> Diphosphate [periplasm]. Diphosphate diffusion extracellular to periplasm, no gene assigned.
- L-proline [extracellular space] <=> L-proline [periplasm]. L-proline diffusion extracellular to periplasm, no gene assigned.
- L-proline [periplasm] <=> L-proline [cytosol]. Transport of Proline via Pat4, periplasmatic, no gene assigned.
- proton [periplasm] + L-proline [periplasm] => proton [cytosol] + L-proline [cytosol]. L proline transport in via proton symport, periplasmatic, no gene assigned.
- Putrescine [extracellular space] <=> Putrescine [periplasm]. Putrescine diffusion extracellular to periplasm, no gene assigned.
- ATP [cytosol] + Water [cytosol] + Putrescine [periplasm] => ADP [cytosol] + proton [cytosol] + hydrogenphosphate [cytosol] + Putrescine [cytosol]. Putrescine-ABC transport, periplasmatic (EC 3.6.3.31), no gene assigned.
- Pyruvate [extracellular space] <=> Pyruvate [periplasm]. pyruvate diffusion extracellular to periplasm, no gene assigned.
- R406 [extracellular space] <=> R406 [periplasm]. R406 diffusion extracellular to periplasm, no gene assigned.
- R788 (Fostamatinib) [extracellular space] <=> R788 (Fostamatinib) [periplasm]. R788 (Fostamatinib) diffusion extracellular to periplasm, no gene assigned.
- Salicin [extracellular space] <=> Salicin [periplasm]. Salicin diffusion extracellular to periplasm, no gene assigned.
- Phosphoenolpyruvate [cytosol] + Salicin [periplasm] => Pyruvate [cytosol] + Salicin 6-phosphate [cytosol]. salicin transport via PEP:Pyr PTS, periplasmatic, no gene assigned.
- D-glucitol [extracellular space] <=> D-glucitol [periplasm]. D-glucitol diffusion extracellular to periplasm, no gene assigned.
- Phosphoenolpyruvate [cytosol] + D-glucitol [periplasm] => Pyruvate [cytosol] + D-Sorbitol 6-phosphate [cytosol]. D sorbitol transport via PEPPyr PTS, periplasmatic, no gene assigned.
- D-serine [extracellular space] <=> D-serine [periplasm]. D-serine diffusion extracellular to periplasm, no gene assigned.
- proton [periplasm] + D-serine [periplasm] <=> proton [cytosol] + D-serine [cytosol]. d_Serine transport via proton symport, periplasmatic, no gene assigned.
- L-serine [extracellular space] <=> L-serine [periplasm]. L-serine diffusion extracellular to periplasm, no gene assigned.
- proton [periplasm] + L-serine [periplasm] <=> proton [cytosol] + L-serine [cytosol]. L-serine reversible transport via proton symport, periplasmatic, no gene assigned.
- sulfate [extracellular space] <=> sulfate [periplasm]. sulfate diffusion extracellular to periplasm, no gene assigned.
- proton [periplasm] + sulfate [periplasm] <=> proton [cytosol] + sulfate [cytosol]. sulfate transport in via proton symport, periplasmatic, no gene assigned.
- Spermidine [extracellular space] <=> Spermidine [periplasm]. Spermidine diffusion extracellular to periplasm, no gene assigned.
- ATP [cytosol] + Water [cytosol] + Spermidine [periplasm] => ADP [cytosol] + proton [cytosol] + hydrogenphosphate [cytosol] + Spermidine [cytosol]. spermidine transport via ABC system, periplasmatic (EC 3.6.3.31), no gene assigned.
- Succinate [extracellular space] <=> Succinate [periplasm]. Succinate diffusion extracellular to periplasm, no gene assigned.
- proton [periplasm] + Succinate [periplasm] <=> proton [cytosol] + Succinate [cytosol]. succinate transport via proton symport, periplasmatic, no gene assigned.
- Sucrose [extracellular space] <=> Sucrose [periplasm]. Sucrose diffusion extracellular to periplasm, no gene assigned.
- Phosphoenolpyruvate [cytosol] + Sucrose [periplasm] => Pyruvate [cytosol] + Sucrose 6-phosphate [cytosol]. sucrose transport via PEP:Pyr PTS, periplasmatic, no gene assigned.
- Taurine [extracellular space] <=> Taurine [periplasm]. Taurine diffusion extracellular to periplasm, no gene assigned.
- taurocholate [extracellular space] <=> taurocholate [periplasm]. Taurocholate diffusion extracellular to periplasm, no gene assigned.
- taurochenodeoxycholate [extracellular space] <=> taurochenodeoxycholate [periplasm]. taurochenodeoxycholate diffusion extracellular to periplasm, no gene assigned.
- Taurodeoxycholic acid [extracellular space] <=> Taurodeoxycholic acid [periplasm]. Taurodeoxycholic acid diffusion extracellular to periplasm, no gene assigned.
- proton [periplasm] + Toluene [periplasm] <=> proton [cytosol] + Toluene [cytosol]. Toluene transport via proton symport, periplasmatic, no gene assigned.
- Trehalose [extracellular space] <=> Trehalose [periplasm]. Trehalose diffusion extracellular to periplasm, no gene assigned.
- Phosphoenolpyruvate [cytosol] + Trehalose [periplasm] => Pyruvate [cytosol] + alpha,alpha-Trehalose 6-phosphate [cytosol]. trehalose transport via PEP:Pyr PTS, periplasmatic (EC 2.7.1.69), no gene assigned.
- L-tryptophan [extracellular space] <=> L-tryptophan [periplasm]. L-tryptophan diffusion extracellular to periplasm, no gene assigned.
- proton [periplasm] + L-tryptophan [periplasm] <=> proton [cytosol] + L-tryptophan [cytosol]. L-tryptophan reversible transport via proton symport, periplasmatic, no gene assigned.
- tetradecanoate (n-C14:0) [extracellular space] <=> tetradecanoate (n-C14:0) [periplasm]. tetradecanoate (n-C14:0) diffusion extracellular to periplasm, no gene assigned.
- proton [periplasm] + tetradecanoate (n-C14:0) [periplasm] => proton [cytosol] + tetradecanoate (n-C14:0) [cytosol]. Tetradecanoate transport via proton symport, periplasmatic, no gene assigned.
- L-tyrosine [extracellular space] <=> L-tyrosine [periplasm]. L-tyrosine diffusion extracellular to periplasm, no gene assigned.
- proton [periplasm] + L-tyrosine [periplasm] <=> proton [cytosol] + L-tyrosine [cytosol]. L-tyrosine reversible transport via proton symport, periplasmatic, no gene assigned.
- aldehydo-D-xylose [extracellular space] <=> aldehydo-D-xylose [periplasm]. aldehydo-D-xylose diffusion extracellular to periplasm, no gene assigned.
- aldehydo-D-xylose [periplasm] <=> aldehydo-D-xylose [cytosol]. D-Xylose Reversible Transport, periplasmatic, no gene assigned.